KBase model GCF_000145295.1: Glycerophospholipid metabolism
Organism: Methanothermobacter marburgensis str. Marburg
33 reactions and 4 genes.
The model file names no subsystems; reactions are grouped by the subsystem or pathway that their identifiers have in BiGG, VMH, KEGG or MetaCyc, so a group may be only a fragment of its pathway.

1. CDP-diacylglycerol synthetase (n-C14:1), EC 2.7.7.41
   CTP + 1,2-ditetradec-7-enoyl-sn-glycerol 3-phosphate <=> PPi + H+ + CDP-1,2-ditetradec-7-enoylglycerol  (cytosol)
   Genes: MTBMA_RS05995

2. Phosphatidylglycerol synthase (n-C14:1), EC 2.7.8.5
   Glycerol-3-phosphate + CDP-1,2-ditetradec-7-enoylglycerol <=> CMP + Phosphatidylglycerophosphate ditetradec-7-enoyl  (cytosol)
   Genes: pgsA [MTBMA_RS01320]

3. Phosphatidylserine syntase (n-C14:1), EC 2.7.8.8
   L-Serine + CDP-1,2-ditetradec-7-enoylglycerol => CMP + 2 H+ + phosphatidylserine ditetradec-7-enoyl  (cytosol)
   Genes: MTBMA_RS06885

4. Phosphatidylserine decarboxylase (n-C14:1), EC 4.1.1.65
   2 H+ + phosphatidylserine ditetradec-7-enoyl <=> CO2 + phosphatidylethanolamine ditetradec-7-enoyl  (cytosol)
   Genes: MTBMA_RS06880

5. CDP-diacylglycerol synthetase (n-C12:0), EC 2.7.7.41
   CTP + 1,2-didodecanoyl-sn-glycerol 3-phosphate <=> PPi + H+ + CDP-1,2-didodecanoylglycerol  (cytosol)
   Genes: MTBMA_RS05995

6. Phosphatidylserine syntase (n-C12:0), EC 2.7.8.8
   L-Serine + CDP-1,2-didodecanoylglycerol => CMP + 2 H+ + phosphatidylserine didodecanoyl  (cytosol)
   Genes: MTBMA_RS06885

7. Phosphatidylserine decarboxylase (n-C12:0), EC 4.1.1.65
   2 H+ + phosphatidylserine didodecanoyl <=> CO2 + phosphatidylethanolamine didodecanoyl  (cytosol)
   Genes: MTBMA_RS06880

8. Phosphatidylglycerol synthase (n-C12:0), EC 2.7.8.5
   Glycerol-3-phosphate + CDP-1,2-didodecanoylglycerol <=> CMP + Phosphatidylglycerophosphate didodecanoyl  (cytosol)
   Genes: pgsA [MTBMA_RS01320]

9. CDP-diacylglycerol synthetase (n-C16:1), EC 2.7.7.41
   CTP + 1,2-dihexadec-9-enoyl-sn-glycerol 3-phosphate <=> PPi + H+ + CDP-1,2-dihexadec-9-enoylglycerol  (cytosol)
   Genes: MTBMA_RS05995

10. Phosphatidylserine syntase (n-C16:1), EC 2.7.8.8
   L-Serine + CDP-1,2-dihexadec-9-enoylglycerol => CMP + 2 H+ + phosphatidylserine dihexadec-9-enoyl  (cytosol)
   Genes: MTBMA_RS06885

11. Phosphatidylserine decarboxylase (n-C16:1), EC 4.1.1.65
   2 H+ + phosphatidylserine dihexadec-9-enoyl <=> CO2 + phosphatidylethanolamine dihexadec-9enoyl  (cytosol)
   Genes: MTBMA_RS06880

12. Phosphatidylglycerol synthase (n-C16:1), EC 2.7.8.5
   Glycerol-3-phosphate + CDP-1,2-dihexadec-9-enoylglycerol <=> CMP + Phosphatidylglycerophosphate dihexadec-9-enoyl  (cytosol)
   Genes: pgsA [MTBMA_RS01320]

13. CDP-diacylglycerol synthetase (n-C18:1), EC 2.7.7.41
   CTP + 1,2-dioctadec-11-enoyl-sn-glycerol 3-phosphate <=> PPi + H+ + CDP-1,2-dioctadec-11-enoylglycerol  (cytosol)
   Genes: MTBMA_RS05995

14. Phosphatidylglycerol synthase (n-C18:1), EC 2.7.8.5
   Glycerol-3-phosphate + CDP-1,2-dioctadec-11-enoylglycerol <=> CMP + Phosphatidylglycerophosphate dioctadec-11-enoyl  (cytosol)
   Genes: pgsA [MTBMA_RS01320]

15. Phosphatidylserine syntase (n-C18:1), EC 2.7.8.8
   L-Serine + CDP-1,2-dioctadec-11-enoylglycerol => CMP + 2 H+ + phosphatidylserine dioctadec-11-enoyl  (cytosol)
   Genes: MTBMA_RS06885

16. Phosphatidylserine decarboxylase (n-C18:1), EC 4.1.1.65
   2 H+ + phosphatidylserine dioctadec-11-enoyl <=> CO2 + phosphatidylethanolamine dioctadec-11-enoyl  (cytosol)
   Genes: MTBMA_RS06880

17. CDP-diacylglycerol synthetase (n-C16:0), EC 2.7.7.41
   CTP + 1,2-dihexadecanoyl-sn-glycerol 3-phosphate <=> PPi + H+ + CDP-1,2-dihexadecanoylglycerol  (cytosol)
   Genes: MTBMA_RS05995

18. Phosphatidylglycerol synthase (n-C16:0), EC 2.7.8.5
   Glycerol-3-phosphate + CDP-1,2-dihexadecanoylglycerol <=> CMP + Phosphatidylglycerophosphate dihexadecanoyl  (cytosol)
   Genes: pgsA [MTBMA_RS01320]

19. Phosphatidylserine syntase (n-C16:0), EC 2.7.8.8
   L-Serine + CDP-1,2-dihexadecanoylglycerol => CMP + 2 H+ + phosphatidylserine dihexadecanoyl  (cytosol)
   Genes: MTBMA_RS06885

20. Phosphatidylserine decarboxylase (n-C16:0), EC 4.1.1.65
   2 H+ + phosphatidylserine dihexadecanoyl <=> CO2 + phosphatidylethanolamine dihexadecanoyl  (cytosol)
   Genes: MTBMA_RS06880

21. CDP-diacylglycerol synthetase (n-C14:0), EC 2.7.7.41
   CTP + 1,2-ditetradecanoyl-sn-glycerol 3-phosphate <=> PPi + H+ + CDP-1,2-ditetradecanoylglycerol  (cytosol)
   Genes: MTBMA_RS05995

22. Phosphatidylserine syntase (n-C14:0), EC 2.7.8.8
   L-Serine + CDP-1,2-ditetradecanoylglycerol => CMP + 2 H+ + phosphatidylserine ditetradecanoyl  (cytosol)
   Genes: MTBMA_RS06885

23. Phosphatidylserine decarboxylase (n-C14:0), EC 4.1.1.65
   2 H+ + phosphatidylserine ditetradecanoyl <=> CO2 + phosphatidylethanolamine ditetradecanoyl  (cytosol)
   Genes: MTBMA_RS06880

24. Phosphatidylglycerol synthase (n-C14:0), EC 2.7.8.5
   Glycerol-3-phosphate + CDP-1,2-ditetradecanoylglycerol <=> CMP + Phosphatidylglycerophosphate ditetradecanoyl  (cytosol)
   Genes: pgsA [MTBMA_RS01320]

25. Lysophospholipase L2 (2-acylglycerophosphotidate, n-C18:0), EC 3.1.1.5
   2 H+ + Glycerol-3-phosphate + ocdca => H2O + 2-octadecanoyl-sn-glycerol 3-phosphate  (cytosol)

26. Phospholipase A1 (phosphatidate, n-C18:0) (periplasm), EC 3.1.1.32
   H+ + ocdca + 2-octadecanoyl-sn-glycerol 3-phosphate => H2O + 1,2-dioctadecanoyl-sn-glycerol 3-phosphate  (cytosol)

27. CDP-diacylglycerol synthetase (n-C18:0), EC 2.7.7.41
   CTP + 1,2-dioctadecanoyl-sn-glycerol 3-phosphate <=> PPi + H+ + CDP-1,2-dioctadecanoylglycerol  (cytosol)
   Genes: MTBMA_RS05995

28. Phosphatidylserine syntase (n-C18:0), EC 2.7.8.8
   L-Serine + CDP-1,2-dioctadecanoylglycerol => CMP + 2 H+ + phosphatidylserine dioctadecanoyl  (cytosol)
   Genes: MTBMA_RS06885

29. Phosphatidylserine decarboxylase (n-C18:0), EC 4.1.1.65
   2 H+ + phosphatidylserine dioctadecanoyl <=> CO2 + phosphatidylethanolamine dioctadecanoyl  (cytosol)
   Genes: MTBMA_RS06880

30. Phosphatidylglycerol synthase (n-C18:0), EC 2.7.8.5
   Glycerol-3-phosphate + CDP-1,2-dioctadecanoylglycerol <=> CMP + Phosphatidylglycerophosphate dioctadecanoyl  (cytosol)
   Genes: pgsA [MTBMA_RS01320]

31. Glycerophosphodiester phosphodiesterase (Glycerophosphoglycerol), EC 3.1.4.46
   H+ + Glycerol-3-phosphate + Glycerol => H2O + Glycerophosphoglycerol  (cytosol)

32. Lysophospholipase L2 (2-acylglycerophosphoglycerol, n-C18:0), EC 3.1.1.5
   H+ + ocdca + Glycerophosphoglycerol => H2O + 2-Acyl-sn-glycero-3-phosphoglycerol octadecanoyl  (cytosol)

33. Phospholipase A1 (phosphatidylglycerol, n-C18:0) (periplasm), EC 3.1.1.32
   H+ + ocdca + 2-Acyl-sn-glycero-3-phosphoglycerol octadecanoyl => H2O + Phosphatidylglycerol dioctadecanoyl  (cytosol)